Tetrahydrofolate biosynthesis I

Organism: Triticum aestivum
Source: Plant Reactome R-TAE-1119265; GO: tetrahydrofolate biosynthetic process (GO:0046654)

Inferred computationally, by protein orthology, from the curated rice pathway; names of forms and residue numbers follow that pathway's proteins.

Part of: Cofactor biosyntheses

Steps, following the curated links (steps without a link are placed after those that make their inputs):

Step 1: dihydroneopterin aldolase
Reaction: dihydroneopterin -> glycolaldehyde + 6-hydroxymethyl-dihydropterin
Location: cytosol
Catalysed by: Homologues of dihydroneopterin aldolase (LOC_OS08G44210.1), dihydroneopterin aldolase activity (EC 4.1.2.25)
Where:
  dihydroneopterin = 7,8-dihydroneopterin
  Homologues of dihydroneopterin aldolase (LOC_OS08G44210.1) = any of LOC123157917, LOC542903, LOC123105831, LOC123180060, LOC123168132, LOC123152667
Next: step 2

Step 2: 2-amino-4-hydroxy-6-hydroxymethyldihydropteridine pyrophosphokinase
Reaction: 6-hydroxymethyl-dihydropterin + ATP -> 2-amino-4-hydroxy-6-hydroxymethyl-7,8-dihydropteridine diphosphate + AMP
Location: cytosol
Catalysed by: Homologues of folic acid synthesis protein (LOC_OS07G42632.1), 2-amino-4-hydroxy-6-hydroxymethyldihydropteridine diphosphokinase activity (EC 2.7.6.3)
Where:
  2-amino-4-hydroxy-6-hydroxymethyl-7,8-dihydropteridine diphosphate = (2-amino-4-hydroxy-7,8-dihydropteridin-6-yl)methyl trihydrogen diphosphate
  Homologues of folic acid synthesis protein (LOC_OS07G42632.1) = any of LOC123044194, LOC123187932, LOC100049049
Next: step 3

Step 3: Dihydropteroate synthase
Reaction: ABENZ + 2-amino-4-hydroxy-6-hydroxymethyl-7,8-dihydropteridine diphosphate -> 7,8-dihydropteroate + PPi
Location: cytosol
Catalysed by: dihydropteroate synthase, dihydropteroate synthase activity (EC 2.5.1.15)
Where:
  ABENZ = 4-aminobenzoic acid
  7,8-dihydropteroate = 7,8-dihydropteroic acid
  dihydropteroate synthase = any of Homologues of folic acid synthesis protein (LOC_OS07G42632.1), Homologues of vacuolar protein-sorting protein bro1 (LOC_OS10G35250.1)
  Homologues of vacuolar protein-sorting protein bro1 (LOC_OS10G35250.1) = any of TraesCS1A02G164000, LOC123181159, TraesCS1D02G150400, LOC123122313

Step 4: dihydrofolate reductase
Reaction: DHF + NADPH + H+ -> NADP+ + THF
Location: cytosol
Catalysed by: Homologues of bifunctional dihydrofolate reductase-thymidylate synthase (LOC_OS12G26060.1), dihydrofolate reductase activity (EC 1.5.1.3)
Where:
  DHF = dihydrofolate(2-)
  THF = (6S)-5,6,7,8-tetrahydrofolate(2-)
  Homologues of bifunctional dihydrofolate reductase-thymidylate synthase (LOC_OS12G26060.1) = any of LOC123047147, LOC123054960, LOC123190811
Leads on, in another pathway, to: folylpolyglutamate synthetase (in Folate polyglutamylation I); tetrahydrofolate synthase (in Tetrahydrofolate biosynthesis II); Glycine hydroxymethyltransferase (in Glycine biosynthesis I); Glycine hydroxymethyltransferase II (in Folate polyglutamylation I)

Step 5: phosphoribosylglycinamide formyltransferase
Reaction: 10-formyl-THF + PRGA -> N-Formyl-GAR + THF
Location: cytosol
Catalysed by: Homologues of formyl transferase (LOC_OS05G18790.1), phosphoribosylglycinamide formyltransferase activity (EC 2.1.2.2)
Where:
  10-formyl-THF = 10-formyltetrahydrofolate(2-)
  PRGA = N(1)-(5-phospho-beta-D-ribosyl)glycinamide(1-)
  N-Formyl-GAR = N(2)-formyl-N(1)-(5-phospho-beta-D-ribosyl)glycinamide(2-)
  Homologues of formyl transferase (LOC_OS05G18790.1) = any of LOC123069501, TraesCS1D02G425100, TraesCS7B02G148900, LOC123170458, TraesCS7A02G242700, LOC123099981

Genes (22): LOC100049049, LOC123044194, LOC123047147, LOC123054960, LOC123069501, LOC123099981, LOC123105831, LOC123122313, LOC123152667, LOC123157917, LOC123168132, LOC123170458, LOC123180060, LOC123181159, LOC123187932, LOC123190811, LOC542903, TraesCS1A02G164000, TraesCS1D02G150400, TraesCS1D02G425100, TraesCS7A02G242700, TraesCS7B02G148900